Organism: Xenorhabdus kozodoii. Proteins placed by automatic annotation (unreviewed entries).

Sub-pathway: L-leucine from 3-methyl-2-oxobutanoate
Step 1 of 4: 2-isopropylmalate synthase (EC 2.3.3.13). Genes: leuA (Xkoz_00959, A0A2D0LFK7)
  3-methyl-2-oxobutanoate + acetyl-CoA + H2O = (2S)-2-isopropylmalate + CoA + H(+) [RHEA:21524]
Step 3 of 4: 3-isopropylmalate dehydrogenase (EC 1.1.1.85). Genes: leuB (Xkoz_00960, A0A2D0LFC1)
  (2R,3S)-3-isopropylmalate + NAD(+) = 4-methyl-2-oxopentanoate + CO2 + NADH [RHEA:32271]
Step 4 of 4: branched-chain-amino-acid transaminase (EC 2.6.1.42). Genes: ilvE (Xkoz_00342, A0A2D0LGR3)
  L-isoleucine + 2-oxoglutarate = (S)-3-methyl-2-oxopentanoate + L-glutamate [RHEA:24801]
  L-valine + 2-oxoglutarate = 3-methyl-2-oxobutanoate + L-glutamate [RHEA:24813]
  L-leucine + 2-oxoglutarate = 4-methyl-2-oxopentanoate + L-glutamate [RHEA:18321]

Pathway: L-leucine biosynthesis (amino-acid biosynthesis) in Xenorhabdus kozodoii.
